Path2Models BMID000000141885: Tetracycline biosynthesis
Organism: Marinomonas sp. (strain MWYL1)
1 reaction and 4 genes.
The model assigns no subsystems; reactions are grouped by the KEGG pathway of their KEGG reaction, so a group may be only a fragment of its pathway. Arrows are two-way because the pipeline did not curate directions.

reaction | equation | compartment | EC | gene rule | PMID
MNXR358_i: Acetyl-CoA:carbon-dioxide ligase (ADP-forming) | H(+) + malonyl-CoA(5-) + ADP + phosphate <-> acetyl-CoA(4-) + ATP + bicarbonate | intracellular | 6.4.1.2 | Mmwyl1_1288 or Mmwyl1_2044 or Mmwyl1_2981 or Mmwyl1_2982 | -

Genes: Mmwyl1_1288, Mmwyl1_2044, Mmwyl1_2981, Mmwyl1_2982